Organism: Tauraco erythrolophus. Proteins placed by automatic annotation (unreviewed entries).

Member: glycine hydroxymethyltransferase (EC 2.1.2.1). Genes: N340_06641 (A0A093D070), N340_09467 (A0A093D4V2)
  (6R)-5,10-methylene-5,6,7,8-tetrahydrofolate + glycine + H2O = (6S)-5,6,7,8-tetrahydrofolate + L-serine [RHEA:15481]
Member: methylenetetrahydrofolate reductase (NADPH) (EC 1.5.1.53); methylenetetrahydrofolate reductase [NAD(P)H] (EC 1.5.1.20). Genes: N340_06341 (A0A093D0E5)
  (6S)-5-methyl-5,6,7,8-tetrahydrofolate + NADP(+) = (6R)-5,10-methylene-5,6,7,8-tetrahydrofolate + NADPH + H(+) [RHEA:19817]
Member: methenyltetrahydrofolate cyclohydrolase (EC 3.5.4.9); formate--tetrahydrofolate ligase (EC 6.3.4.3). Genes: N340_14792 (A0A093F150)
  (6R)-5,10-methenyltetrahydrofolate + H2O = (6R)-10-formyltetrahydrofolate + H(+) [RHEA:23700]
  (6S)-5,6,7,8-tetrahydrofolate + formate + ATP = (6R)-10-formyltetrahydrofolate + ADP + phosphate [RHEA:20221]

Pathway: tetrahydrofolate interconversion (one-carbon metabolism) in Tauraco erythrolophus.
